Pyrimidine salvage in Pseudactinotalea HY158

Genome GCF_009660225.1 (Actinomycetota); 10 of 11 orthologous groups present.

- Cdd, Cytidine deaminase (COG0295; EC 3.5.4.5): GCE65_RS12985 (WP_153878692.1, 139 aa)
- SsnA, Cytosine deaminase (COG0402; EC 3.5.4.1): GCE65_RS03510 (WP_153877396.1, 430 aa), GCE65_RS04320 (WP_153877502.1, 448 aa), GCE65_RS05000 (WP_153877609.1, 454 aa)
- Upp, Uracil phosphoribosyltransferase (COG0035; EC 2.4.2.9): GCE65_RS01450 (WP_153877124.1, 212 aa)
- PyrR, Uracil phosphoribosyltransferase (COG2065; EC 2.4.2.9): GCE65_RS07455 (WP_153877940.1, 183 aa)
- Udk, Uridine kinase (COG0572; EC 2.7.1.48): GCE65_RS05815 (WP_153877721.1, 204 aa), GCE65_RS14315 (WP_153878838.1, 222 aa)
- DeoA, Thymidine phosphorylase (COG0213; EC 2.4.2.4): GCE65_RS12980 (WP_153878691.1, 435 aa)
- NrdB, Ribonucleotide reductase beta subunit (COG0208; EC 1.17.4.1): GCE65_RS00565 (WP_153877007.1, 321 aa)
- NrdA, Ribonucleotide reductase alpha subunit (COG0209; EC 1.17.4.1): GCE65_RS00560 (WP_228760216.1, 707 aa), GCE65_RS00680 (WP_153877023.1, 707 aa)
- Tdk, Thymidine kinase (COG1435; EC 2.7.1.21): GCE65_RS07000 (WP_153877877.1, 195 aa)
- URH1, Pyrimidine-specific ribonucleoside hydrolase (COG1957; EC 3.2.2.8): GCE65_RS01600 (WP_153877140.1, 341 aa), GCE65_RS10775 (WP_153878390.1, 315 aa), GCE65_RS12925 (WP_153878684.1, 318 aa)
Not found in this genome: Udp (COG2820)
